S-methyl-5-thio-α-D-ribose 1-phosphate degradation I

Organism: Catharanthus roseus
Source: CroseusCyc enzyme list, placed on PMN pathways by enzyme name (computationally predicted pathway/genome database)

Reactions in order:
1. S-methyl-5-thio-α-D-ribose 1-phosphate => 5-(methylsulfanyl)-ribulose 1-phosphate (EC 5.3.1.23; 5.3.1.23-RXN)
   enzyme: 5-methylthioribose-1-phosphate isomerase, encoded by CRO_129412
2. 5-(methylsulfanyl)-ribulose 1-phosphate => 5-(methylsulfanyl)-2,3-dioxopentyl 1-phosphate + H2O (EC 4.2.1.109; R145-RXN)
   enzyme: methylthioribulose-1-phosphate dehydratase, encoded by CRO_137002, CRO_135341
3. 5-(methylsulfanyl)-2,3-dioxopentyl 1-phosphate => H+ + 2-hydroxy-5-(methylsulfanyl)-3-oxopent-1-enyl 1-phosphate (EC 5.3.2.5; R82-RXN)
   no enzyme is linked to this step in the database
4. 2-hydroxy-5-(methylsulfanyl)-3-oxopent-1-enyl 1-phosphate + H2O => 1,2-dihydroxy-5-(methylsulfanyl)pent-1-en-3-one + phosphate (EC 3.1.3.87; R83-RXN)
   no enzyme is linked to this step in the database
5. 1,2-dihydroxy-5-(methylsulfanyl)pent-1-en-3-one + dioxygen => H+ + 4-(methylsulfanyl)-2-oxobutanoate + formate (EC 1.13.11.54; R147-RXN)
   enzyme: 1,2-dihydroxy-5-(methylthio)pent-1-en-3-one:oxygen oxidoreductase (formate-forming), encoded by CRO_139563, CRO_139564
6. 2-oxoglutaramate + L-methionine <=> L-glutamine + 4-(methylsulfanyl)-2-oxobutanoate (EC 2.6.1; RXN-15650)
   enzyme: 2-oxo-4-methylthiobutanoate-glutamine aminotransferase, encoded by CRO_140614, CRO_113301, CRO_117220
7. 2-oxoglutaramate + H2O => 2-oxoglutarate + ammonium (EC 3.5.1.3, 3.5.1.111; RXN-13072)
   enzyme: 2-oxoglutaramate amidase, encoded by CRO_122244, CRO_122247, CRO_122249

Genes (11): CRO_129412, CRO_137002, CRO_135341, CRO_139563, CRO_139564, CRO_140614, CRO_113301, CRO_117220, CRO_122244, CRO_122247, CRO_122249

Identifier: PWY-4361
Pathway class: S-methyl-5-thio-α-D-ribose 1-phosphate Degradation
Part of: L-methionine salvage cycle II (plants)
Linked pathways: S-methyl-5-thio-α-D-ribose 1-phosphate -> S-methyl-5'-thioadenosine degradation II; L-methionine -> S-adenosyl-L-methionine biosynthesis

Summary (from the reference record of this pathway):
General Background Polyamines, organic molecules with multiple amino groups, are critical for proper regulation of the cell cycle, and are synthesized in large amounts in rapidly growing cells. During polyamine synthesis L-methionine is consumed through the utilization of S-adenosyl-L-methionine (SAM), in a reaction that releases S-methyl-5'-thioadenosine (MTA) (see the pathway spermidine biosynthesis I for an example). MTA is a strong inhibitor of polyamine biosynthesis and transmethylation reactions, and its concentration is tightly regulated. This control is achieved through the methionine salvage I (bacteria and plants) pathway, where MTA is recycled through a series of reactions that convert its 5-methylthio-D-ribose moiety to L-methionine. About This Pathway The methionine salvage pathway is found in a wide variety of organisms, including bacteria, protozoa, plants and mammals. It has been partially characterized for a number of organisms, including rat [PMID 7852397, 7068632, 7007366], plants, yeast [PMID 3906034], bacteria and protozal parasites [PMID 8585735, 11443076]. The best characterized pathway is from the Gram-negative bacterium Klebsiella pneumoniae [PMID 8694776, 11371200, 9880484, 7852397, 8227039]. However, the initial steps of the methionine salvage pathway, between S-methyl-5'-thioadenosine (MTA) and 5-methylthioribulose-1-phosphate (MTRP), are different between microorganisms (such as the bacteria Klebsiella pneumoniae [PMID 8694776] and Bacillus subtilis [PMID 12022921]), protozoa (such as Giardia intestinalis and Plasmodium falciparum [PMID 2854458]) and mammalian cells. This pathway shows the methionine salvage pathway utilized by most bacteria. In all cases, MTRP is subsequently recycled to L-methionine by the same route. This metabolic differences in the first step of the pathway are being exploited for developing new drugs targeted against pathogenic microorganisms that utilize the MTA nucleosidase-MTR kinase pathway [PMID 2854458, 2153115, 1929327]. MTRP is coverted to 5-(methylthio)-2,3-dioxopentyl phosphate by the extraction of a water molecule, and the later is converted to 1,2-dihydroxy-5-(methylthio)pent-1-en-3-one by the enzyme 2,3-diketo-5-methylthiopentyl-1-phosphate enolase, which at least in some strains, such as Bacillus subtilis, is a member of the RubisCO protein family [PMID 17352497]. 1,2-dihydroxy-5-(methylthio)pent-1-en-3-one can be oxidized to 2-oxo-4-methylthiobutanoate (KMTB) non-enzymatically in the presence of air [PMID 7852397]. However, in the cell this reaction is catalyzed by the enzyme acireductone dioxygenase [Ni(II)-requiring] [PMID 11371200, 9880484]. It is yet unknown whether the non-enzymatic reaction occurs in vivo [PMID 7852397]. 1,2-dihydroxy-5-(methylthio)pent-1-en-3-one can also be oxidized to formate and 3-S-methylmercaptopropionate, which is a shunt of the methionine salvage pathway (see methylthiopropionate biosynthesis) [PMID 11371200, 9880484, 7852397]. Interestingly, the two reactions are catalyzed by enzymes that share a common polypeptide sequence and differ only in the metal ion present. The Fe-ARD enzyme catalyzes the conversion to 2-oxo-4-methylthiobutanoate, while the Ni-ARD enzyme produces 3-S-methylmercaptopropionate [PMID 12022880]. The purpose of this off-pathway reaction is yet unknown; it may, however, provide a mechanism for regulating L-methionine levels in vivo [PMID 11371200]. This Pathway in Plants: In plants, this methionine recycling pathway is known as the MTA or Yang Cycle. While studying the production of ethylene in apple fruit tissue, Baur and Yang noted that, although methionine was in quantities sufficient for the production of ethylene only for a few hours, ethylene was being produced for months. Since no volatile sulfur was detected, it was postulated that it was recycled to replenish the methionine pool. It was later shown that the methylthio group of MTA was recycled to methionine via 5'-methylthioribose (MTR) and 5'-methylthioribose-1-phosphate (MTR-1-P). It was initially thought that this methylthio group was transferred to a four carbon acceptor molecule such as homoserine to regenerate methionine. Later studies however showed that in plants, like in yeast cells, rat liver and bacterial extracts, the ribose moiety of MTA was also incorporated into the 2-aminobutyrate moiety of methionine. In animals, MTA is also recycled to methionine but not through the production of MTR. Instead, MTA is phosphorolytically cleaved by MTA phosphorylase (EC 2.4.2.28) to yield MTR-1-P. Although the participation of α-keto-γ-methylthiobutyric acid (KMB) as an intermediate in the Yang Cycle has been demonstrated in avocado extracts, little is known of the exact nature of the intermediates involved in the rest of the cycle. Key Notes on the plant Enzymes: Few enzymes have been characterized in plants for this pathway, and even fewer have been characterized with nucleic and/or protein sequences. The section of the pathway from SAM to MTR is fairly well characterized with enzymes purified from several species: methionine-adenosyltransferases (SAM), ACC synthases, MTA nucleosidases and MTR kinases. The latter part of the pathway, leading to the formation of KMB, has proven elusive. The conversion of KMB to methionine appears to occur rapidly as KMB does not seem to accumulate in plants. Recently, an enzyme from rice catalyzing the Fe2+-acireductone dioxygenase step (EC 1.13.11.54) has been isolated. This enzyme appears to have a preference for Fe2+ rather than Ni2+ suggesting the enzyme might be involved mostly in the methionine salvage I (bacteria and plants) rather than the shunt pathway producing the cytotoxic compound 3-S-methylthiopropionate (methylthiopropionate biosynthesis) [PMID 16297065]. Review: [PMID 19946895]
